One subsystem of EMBL GEMs Ensifer adhaerens Casida A, a genome-scale metabolic model of Ensifer adhaerens Casida A: 169 reactions and 162 genes (part 1 of 2).
The model file names no subsystems; reactions are grouped by the subsystem or pathway that their identifiers have in BiGG, VMH, KEGG or MetaCyc, so a group may be only a fragment of its pathway.

1. 1,2 diacylglycerol transport via flipping (periplasm to cytoplasm, n-C16:1)
   1,2-Diacyl-sn-glycerol (dihexadec-9-enoyl, n-C16:1) [periplasm] → 1,2-Diacyl-sn-glycerol (dihexadec-9-enoyl, n-C16:1) [cytosol]

2. 1,2 diacylglycerol transport via flipping (periplasm to cytoplasm, n-C18:1)
   1,2-Diacyl-sn-glycerol (dioctadec-11-enoyl, n-C18:1) [periplasm] → 1,2-Diacyl-sn-glycerol (dioctadec-11-enoyl, n-C18:1) [cytosol]

3. 2-Acyl-sn-glycero-3-phosphoethanolamine (n-C12:0) transporter via facilitated diffusion (periplasm)
   2-Acyl-sn-glycero-3-phosphoethanolamine (n-C12:0) [periplasm] → 2-Acyl-sn-glycero-3-phosphoethanolamine (n-C12:0) [cytosol]

4. 2-Acyl-sn-glycero-3-phosphoethanolamine (n-C14:0) transporter via facilitated diffusion (periplasm)
   2-Acyl-sn-glycero-3-phosphoethanolamine (n-C14:0) [periplasm] → 2-Acyl-sn-glycero-3-phosphoethanolamine (n-C14:0) [cytosol]

5. 2-Acyl-sn-glycero-3-phosphoethanolamine (n-C14:1) transporter via facilitated diffusion (periplasm)
   2-Acyl-sn-glycero-3-phosphoethanolamine (n-C14:1) [periplasm] → 2-Acyl-sn-glycero-3-phosphoethanolamine (n-C14:1) [cytosol]

6. 2-Acyl-sn-glycero-3-phosphoethanolamine (n-C16:1) transporter via facilitated diffusion (periplasm)
   2-Acyl-sn-glycero-3-phosphoethanolamine (n-C16:1) [periplasm] → 2-Acyl-sn-glycero-3-phosphoethanolamine (n-C16:1) [cytosol]

7. 2-Acyl-sn-glycero-3-phosphoethanolamine (n-C18:1) transporter via facilitated diffusion (periplasm)
   2-Acyl-sn-glycero-3-phosphoethanolamine (n-C18:1) [periplasm] → 2-Acyl-sn-glycero-3-phosphoethanolamine (n-C18:1) [cytosol]

8. 2-Acyl-sn-glycero-3-phosphoglycerol (n-C12:0) transporter via facilitated diffusion (periplasm)
   2-Acyl-sn-glycero-3-phosphoglycerol (n-C12:0) [periplasm] → 2-Acyl-sn-glycero-3-phosphoglycerol (n-C12:0) [cytosol]

9. 2-Acyl-sn-glycero-3-phosphoglycerol (n-C14:0) transporter via facilitated diffusion (periplasm)
   2-Acyl-sn-glycero-3-phosphoglycerol (n-C14:0) [periplasm] → 2-Acyl-sn-glycero-3-phosphoglycerol (n-C14:0) [cytosol]

10. 2-Acyl-sn-glycero-3-phosphoglycerol (n-C14:1) transporter via facilitated diffusion (periplasm)
   2-Acyl-sn-glycero-3-phosphoglycerol (n-C14:1) [periplasm] → 2-Acyl-sn-glycero-3-phosphoglycerol (n-C14:1) [cytosol]

11. 2-Acyl-sn-glycero-3-phosphoglycerol (n-C16:0) transporter via facilitated diffusion (periplasm)
   2-Acyl-sn-glycero-3-phosphoglycerol (n-C16:0) [periplasm] → 2-Acyl-sn-glycero-3-phosphoglycerol (n-C16:0) [cytosol]

12. 2-Acyl-sn-glycero-3-phosphoglycerol (n-C16:1) transporter via facilitated diffusion (periplasm)
   2-Acyl-sn-glycero-3-phosphoglycerol (n-C16:1) [periplasm] → 2-Acyl-sn-glycero-3-phosphoglycerol (n-C16:1) [cytosol]

13. 2-Acyl-sn-glycero-3-phosphoglycerol (n-C18:0) transporter via facilitated diffusion (periplasm)
   2-Acyl-sn-glycero-3-phosphoglycerol (n-C18:0) [periplasm] → 2-Acyl-sn-glycero-3-phosphoglycerol (n-C18:0) [cytosol]

14. 2-Acyl-sn-glycero-3-phosphoglycerol (n-C18:1) transporter via facilitated diffusion (periplasm)
   2-Acyl-sn-glycero-3-phosphoglycerol (n-C18:1) [periplasm] → 2-Acyl-sn-glycero-3-phosphoglycerol (n-C18:1) [cytosol]

15. 2DHGLCNkt tpp
   H+ [periplasm] + 2-Dehydro-D-gluconate [periplasm] → H+ [cytosol] + 2-Dehydro-D-gluconate [cytosol]

16. D Glycerate 2 phosphate phosphate antiporter periplasm
   Phosphate [cytosol] + D-Glycerate 2-phosphate [periplasm] → D-Glycerate 2-phosphate [cytosol] + Phosphate [periplasm]

17. 3OXOADPt LPAREN pp RPAREN
   H+ [periplasm] + 3-Oxoadipate [periplasm] ⇌ H+ [cytosol] + 3-Oxoadipate [cytosol]
   Genes: FA04_RS17595 [WP_034800173_1]

18. 3 Phospho D glycerate phosphate antiporter periplasm
   Phosphate [cytosol] + 3-Phospho-D-glycerate [periplasm] → 3-Phospho-D-glycerate [cytosol] + Phosphate [periplasm]

19. 4-hydroxybenzoaldehyde transport in via proton symport  (periplasm)
   H+ [periplasm] + 4-Hydroxybenzaldehyde [periplasm] → H+ [cytosol] + 4-Hydroxybenzaldehyde [cytosol]

20. 4 hydroxyphenylacetate transport in via proton symport periplasm
   H+ [periplasm] + 4-Hydroxyphenylacetate [periplasm] → H+ [cytosol] + 4-Hydroxyphenylacetate [cytosol]
   Genes: FA04_RS30645 [WP_034798689_1] or FA04_RS30785 [WP_034798725_1] or FA04_RS20740 [WP_051659166_1]

21. 4-hydroxy-L-threonine transport
   H+ [periplasm] + 4-Hydroxy-L-threonine [periplasm] ⇌ 4-Hydroxy-L-threonine [cytosol] + H+ [cytosol]

22. 5-Dehydro-D-gluconate transport via proton symport, reversible (periplasm)
   5-Dehydro-D-gluconate [periplasm] + H+ [periplasm] ⇌ 5-Dehydro-D-gluconate [cytosol] + H+ [cytosol]
   Genes: FA04_RS20245 [WP_034787501_1]

23. N-acetylneuraminate proton symport (periplasm)
   N-Acetylneuraminate [periplasm] + H+ [periplasm] → N-Acetylneuraminate [cytosol] + H+ [cytosol]
   Genes: FA04_RS16165 [WP_034802351_1]

24. Cisaconitate transport periplasm
   Cis-Aconitate [periplasm] → Cis-Aconitate [cytosol]

25. Acetate reversible transport via proton symport (periplasm)
   Acetate [periplasm] + H+ [periplasm] ⇌ Acetate [cytosol] + H+ [cytosol]
   Genes: FA04_RS26110 [WP_034805703_1]

26. Adenine transport via proton symport (reversible) (periplasm)
   Adenine [periplasm] + H+ [periplasm] ⇌ Adenine [cytosol] + H+ [cytosol]
   Genes: FA04_RS22135 [WP_034799339_1]

27. L-alanine transport via ABC system (periplasm)
   ATP [cytosol] + H2O [cytosol] + L-Alanine [periplasm] → ADP [cytosol] + L-Alanine [cytosol] + H+ [cytosol] + Phosphate [cytosol]
   Genes: FA04_RS13205 [WP_034798827_1] and FA04_RS13210 [WP_034798829_1] and livM [WP_034798831_1] and FA04_RS13220 [WP_034798833_1] and FA04_RS02790 [WP_034801278_1]

28. D-alanyl-D-alanine (DalaDala) transport via ABC system (periplasm)
   ATP [cytosol] + H2O [cytosol] + D-Alanyl-D-alanine [periplasm] → ADP [cytosol] + D-Alanyl-D-alanine [cytosol] + H+ [cytosol] + Phosphate [cytosol]
   Genes: (FA04_RS29510 [WP_034791583_1] and FA04_RS01780 [WP_034800843_1] and FA04_RS01785 [WP_034800844_1] and FA04_RS01790 [WP_034800846_1] and FA04_RS01795 [WP_082566271_1]) or (FA04_RS01780 [WP_034800843_1] and FA04_RS01785 [WP_034800844_1] and FA04_RS01790 [WP_034800846_1] and FA04_RS01800 [WP_034800847_1] and FA04_RS01795 [WP_082566271_1]) or (FA04_RS25620 [WP_034801820_1] and ddpC [WP_034801822_1] and FA04_RS25635 [WP_034801824_1] and FA04_RS25640 [WP_034801826_1] and FA04_RS25625 [WP_082584699_1])

29. Allantoin transport in via proton symport (periplasm)
   Allantoin [periplasm] + H+ [periplasm] ⇌ Allantoin [cytosol] + H+ [cytosol]
   Genes: FA04_RS25775 [WP_034805858_1]

30. L-arginine transport via ABC system (periplasm), EC 3.6.3.21
   ATP [cytosol] + H2O [cytosol] + L-Arginine [periplasm] → ADP [cytosol] + L-Arginine [cytosol] + H+ [cytosol] + Phosphate [cytosol]
   Genes: (ehuA [WP_034794806_1] and FA04_RS17050 [WP_034802795_1]) or (FA04_RS08210 [WP_034795139_1] and FA04_RS33780 [WP_034802202_1] and FA04_RS33775 [WP_034802203_1] and FA04_RS33765 [WP_082572972_1]) or (FA04_RS06235 [WP_034796750_1] and FA04_RS06230 [WP_034796751_1] and FA04_RS06225 [WP_034796753_1] and FA04_RS28130 [WP_064817053_1])

31. Arginine/agmatine antiport (periplasm)
   Agmatine [cytosol] + L-Arginine [periplasm] ⇌ L-Arginine [cytosol] + Agmatine [periplasm]
   Genes: adiC [WP_051659183_1]

32. Arsenite transporter via sodium antiport (periplasm)
   Arsenite [cytosol] + Sodium [periplasm] → Sodium [cytosol] + Arsenite [periplasm]
   Genes: arsB [WP_034801539_1]

33. L-aspartate transport via ABC system (periplasm), EC 3.6.3.21
   ATP [cytosol] + H2O [cytosol] + L-Aspartate [periplasm] → ADP [cytosol] + L-Aspartate [cytosol] + H+ [cytosol] + Phosphate [cytosol]
   Genes: FA04_RS06235 [WP_034796750_1] and FA04_RS06230 [WP_034796751_1] and FA04_RS06225 [WP_034796753_1] and FA04_RS28130 [WP_064817053_1]

34. Aspartate transport via proton symport (2 H) (periplasm)
   L-Aspartate [periplasm] + 2 H+ [periplasm] → L-Aspartate [cytosol] + 2 H+ [cytosol]
   Genes: FA04_RS26110 [WP_034805703_1]

35. Butanesulfonate transport via ABC system (periplasm)
   ATP [cytosol] + H2O [cytosol] + Butanesulfonate [periplasm] → ADP [cytosol] + Butanesulfonate [cytosol] + H+ [cytosol] + Phosphate [cytosol]
   Genes: FA04_RS23415 [WP_034790429_1] and FA04_RS23070 [WP_034801973_1] and tauA [WP_034801980_1]

36. Benzaldehyde transport in via proton symport (periplasm)
   H+ [periplasm] + Benzaldehyde [periplasm] → H+ [cytosol] + Benzaldehyde [cytosol]

37. Benzoate transport in via proton symport (periplasm)
   H+ [periplasm] + Benzoate [periplasm] → H+ [cytosol] + Benzoate [cytosol]
   Genes: FA04_RS26110 [WP_034805703_1] or WP_082936572.1

38. L-Cysteinylglycine (Cys-Gly) transport via ABC system (periplasm)
   ATP [cytosol] + H2O [cytosol] + Cys-Gly [periplasm] → ADP [cytosol] + Cys-Gly [cytosol] + H+ [cytosol] + Phosphate [cytosol]
   Genes: (FA04_RS29510 [WP_034791583_1] and FA04_RS01780 [WP_034800843_1] and FA04_RS01785 [WP_034800844_1] and FA04_RS01790 [WP_034800846_1] and FA04_RS01795 [WP_082566271_1]) or (FA04_RS01780 [WP_034800843_1] and FA04_RS01785 [WP_034800844_1] and FA04_RS01790 [WP_034800846_1] and FA04_RS01800 [WP_034800847_1] and FA04_RS01795 [WP_082566271_1])

39. Choline transport via ABC system (periplasm)
   ATP [cytosol] + H2O [cytosol] + Choline [periplasm] → ADP [cytosol] + Choline [cytosol] + H+ [cytosol] + Phosphate [cytosol]
   Genes: osmF [WP_034799508_1] and FA04_RS22490 [WP_034799511_1] and FA04_RS22495 [WP_034799514_1] and FA04_RS22500 [WP_034799517_1]

40. CO2 transporter via diffusion (periplasm)
   CO2 [periplasm] ⇌ CO2 [cytosol]
   Genes: none (spontaneous)

41. L-carnitine transport via ABC system (periplasm)
   ATP [cytosol] + H2O [cytosol] + L-Carnitine [periplasm] → ADP [cytosol] + L-Carnitine [cytosol] + H+ [cytosol] + Phosphate [cytosol]
   Genes: FA04_RS32825 [WP_029742707_1] and FA04_RS14340 [WP_034806494_1] and proV [WP_051659471_1]

42. L-carnitine outward transport (H+ antiport)
   L-Carnitine [periplasm] + H+ [periplasm] ⇌ L-Carnitine [cytosol] + H+ [cytosol]
   Genes: FA04_RS17595 [WP_034800173_1]

43. D-carnitine transport via ABC system (periplasm)
   ATP [cytosol] + H2O [cytosol] + D-Carnitine [periplasm] → ADP [cytosol] + D-Carnitine [cytosol] + H+ [cytosol] + Phosphate [cytosol]
   Genes: FA04_RS32825 [WP_029742707_1] and FA04_RS14340 [WP_034806494_1] and proV [WP_051659471_1]

44. D-carnitine outward transport (H+ antiport)
   D-Carnitine [periplasm] + H+ [periplasm] ⇌ D-Carnitine [cytosol] + H+ [cytosol]
   Genes: FA04_RS17595 [WP_034800173_1]

45. Chromate transport via ABC system (periplasm)
   ATP [cytosol] + H2O [cytosol] + Chromate [periplasm] → ADP [cytosol] + H+ [cytosol] + Phosphate [cytosol] + Chromate [cytosol]
   Genes: WP_034799702.1 and FA04_RS23045 [WP_064817028_1] and cysT [WP_064817029_1] and WP_082566559.1

46. Crotonobetaine transport via ABC system (periplasm)
   ATP [cytosol] + H2O [cytosol] + Crotonobetaine [periplasm] → ADP [cytosol] + Crotonobetaine [cytosol] + H+ [cytosol] + Phosphate [cytosol]
   Genes: FA04_RS32825 [WP_029742707_1] and FA04_RS14340 [WP_034806494_1] and proV [WP_051659471_1]

47. Cronobetaine outward transport (H+ antiport)
   Crotonobetaine [periplasm] + H+ [periplasm] ⇌ Crotonobetaine [cytosol] + H+ [cytosol]
   Genes: FA04_RS17595 [WP_034800173_1]

48. Cytidine transport in via proton symport (periplasm)
   Cytidine [periplasm] + H+ [periplasm] ⇌ Cytidine [cytosol] + H+ [cytosol]

49. D-alanine transport in via proton symport (periplasm)
   D-Alanine [periplasm] + H+ [periplasm] → D-Alanine [cytosol] + H+ [cytosol]

50. Deoxy D ribose transport via proton symport periplasm
   H+ [periplasm] + Deoxyribose [periplasm] ⇌ H+ [cytosol] + Deoxyribose [cytosol]

51. 1-deoxy-d-xyluose transport
   H+ [periplasm] + 1-deoxy-D-xylulose [periplasm] → 1-deoxy-D-xylulose [cytosol] + H+ [cytosol]

52. Ethanesulfonate transport via ABC system (periplasm)
   ATP [cytosol] + H2O [cytosol] + Ethanesulfonate [periplasm] → ADP [cytosol] + Ethanesulfonate [cytosol] + H+ [cytosol] + Phosphate [cytosol]
   Genes: (FA04_RS23410 [WP_034790428_1] and FA04_RS23415 [WP_034790429_1] and tauA [WP_034801980_1]) or (WP_034791872.1 and FA04_RS29545 [WP_051659223_1] and FA04_RS29540 [WP_082936605_1])

53. Ethanol reversible transport via diffusion (periplasm)
   Ethanol [periplasm] ⇌ Ethanol [cytosol]
   Genes: none (spontaneous)

54. Fatty-acid--CoA ligase (isobutanoate transport via vectoral Co-A coupling)
   ATP [cytosol] + CoA [cytosol] + H+ [periplasm] + Isobutyrate [periplasm] → AMP [cytosol] + H+ [cytosol] + Diphosphate [cytosol] + Isobutyryl-CoA [cytosol]
   Genes: FA04_RS21875 [WP_034799212_1]

55. Fatty-acid--CoA ligase (butanoate transport via vectoral Co-A coupling)
   ATP [cytosol] + CoA [cytosol] + Butyrate (n-C4:0) [periplasm] + H+ [periplasm] → AMP [cytosol] + Butanoyl-CoA [cytosol] + H+ [cytosol] + Diphosphate [cytosol]
   Genes: FA04_RS21875 [WP_034799212_1]

56. Fatty-acid--CoA ligase (isovalerate transport via vectoral Co-A coupling)
   ATP [cytosol] + CoA [cytosol] + H+ [periplasm] + 3-Methylbutanoic acid [periplasm] → AMP [cytosol] + H+ [cytosol] + Diphosphate [cytosol] + Isovaleryl-CoA [cytosol]
   Genes: FA04_RS21875 [WP_034799212_1]

57. Formamide transport
   Formamide [cytosol] ⇌ Formamide [periplasm]

58. Fumarate transport via proton symport (2 H) (periplasm)
   Fumarate [periplasm] + 2 H+ [periplasm] → Fumarate [cytosol] + 2 H+ [cytosol]
   Genes: FA04_RS26110 [WP_034805703_1]

59. Sn-glycerol-3-phosphocholine transport via ABC system (periplasm)
   ATP [cytosol] + H2O [cytosol] + Sn-Glycero-3-phosphocholine [periplasm] → ADP [cytosol] + Sn-Glycero-3-phosphocholine [cytosol] + H+ [cytosol] + Phosphate [cytosol]
   Genes: (ugpE [WP_034790368_1] and ugpA [WP_034790369_1] and ugpB [WP_034790370_1] and FA04_RS13445 [WP_034798909_1]) or (ugpE [WP_034790368_1] and ugpA [WP_034790369_1] and ugpB [WP_034790370_1] and FA04_RS19490 [WP_034804456_1]) or (ugpE [WP_034790368_1] and ugpA [WP_034790369_1] and ugpB [WP_034790370_1] and FA04_RS29890 [WP_051659233_1])

60. Sn-glycerol-3-phosphoethanolamine transport via ABC system (periplasm)
   ATP [cytosol] + H2O [cytosol] + Sn-Glycero-3-phosphoethanolamine [periplasm] → ADP [cytosol] + Sn-Glycero-3-phosphoethanolamine [cytosol] + H+ [cytosol] + Phosphate [cytosol]
   Genes: (ugpE [WP_034790368_1] and ugpA [WP_034790369_1] and ugpB [WP_034790370_1] and FA04_RS13445 [WP_034798909_1]) or (ugpE [WP_034790368_1] and ugpA [WP_034790369_1] and ugpB [WP_034790370_1] and FA04_RS19490 [WP_034804456_1]) or (ugpE [WP_034790368_1] and ugpA [WP_034790369_1] and ugpB [WP_034790370_1] and FA04_RS29890 [WP_051659233_1])

61. Sn-glycerol-3-phosphoglycerol transport via ABC system (periplasm)
   ATP [cytosol] + H2O [cytosol] + Glycerophosphoglycerol [periplasm] → ADP [cytosol] + Glycerophosphoglycerol [cytosol] + H+ [cytosol] + Phosphate [cytosol]
   Genes: (ugpE [WP_034790368_1] and ugpA [WP_034790369_1] and ugpB [WP_034790370_1] and FA04_RS13445 [WP_034798909_1]) or (ugpE [WP_034790368_1] and ugpA [WP_034790369_1] and ugpB [WP_034790370_1] and FA04_RS19490 [WP_034804456_1]) or (ugpE [WP_034790368_1] and ugpA [WP_034790369_1] and ugpB [WP_034790370_1] and FA04_RS29890 [WP_051659233_1])

62. Sn-glycerol-3-phosphoethanolamine transport via ABC system (periplasm)
   ATP [cytosol] + H2O [cytosol] + Sn-Glycero-3-phospho-1-inositol [periplasm] → ADP [cytosol] + Sn-Glycero-3-phospho-1-inositol [cytosol] + H+ [cytosol] + Phosphate [cytosol]
   Genes: (ugpE [WP_034790368_1] and ugpA [WP_034790369_1] and ugpB [WP_034790370_1] and FA04_RS13445 [WP_034798909_1]) or (ugpE [WP_034790368_1] and ugpA [WP_034790369_1] and ugpB [WP_034790370_1] and FA04_RS19490 [WP_034804456_1]) or (ugpE [WP_034790368_1] and ugpA [WP_034790369_1] and ugpB [WP_034790370_1] and FA04_RS29890 [WP_051659233_1])

63. Sn-glycerol-3-phosphoserine transport via ABC system (periplasm)
   ATP [cytosol] + H2O [cytosol] + Glycerophosphoserine [periplasm] → ADP [cytosol] + Glycerophosphoserine [cytosol] + H+ [cytosol] + Phosphate [cytosol]
   Genes: (ugpE [WP_034790368_1] and ugpA [WP_034790369_1] and ugpB [WP_034790370_1] and FA04_RS13445 [WP_034798909_1]) or (ugpE [WP_034790368_1] and ugpA [WP_034790369_1] and ugpB [WP_034790370_1] and FA04_RS19490 [WP_034804456_1]) or (ugpE [WP_034790368_1] and ugpA [WP_034790369_1] and ugpB [WP_034790370_1] and FA04_RS29890 [WP_051659233_1])

64. D-galactose transport via ABC system (periplasm), EC 3.6.3.17
   ATP [cytosol] + H2O [cytosol] + D-Galactose [periplasm] → ADP [cytosol] + D-Galactose [cytosol] + H+ [cytosol] + Phosphate [cytosol]
   Genes: (ytfR [WP_034789593_1] and ytfQ [WP_034789595_1] and FA04_RS24615 [WP_034800187_1]) or (FA04_RS23470 [WP_034790756_1] and FA04_RS01235 [WP_034796963_1] and FA04_RS24415 [WP_034800594_1]) or (FA04_RS32455 [WP_034796270_1] and FA04_RS24420 [WP_034800591_1] and FA04_RS24415 [WP_034800594_1]) or (FA04_RS01235 [WP_034796963_1] and FA04_RS24420 [WP_034800591_1] and FA04_RS24415 [WP_034800594_1]) or (FA04_RS24425 [WP_034800589_1] and FA04_RS24420 [WP_034800591_1] and FA04_RS24415 [WP_034800594_1]) or (yjfF [WP_034789588_1] and FA04_RS20865 [WP_034789590_1] and ytfR [WP_034789593_1] and ytfQ [WP_034789595_1]) or (yjfF [WP_034789588_1] and FA04_RS20865 [WP_034789590_1] and ytfQ [WP_034789595_1] and FA04_RS00540 [WP_034797240_1])

65. L-galactonate transport via proton symport (periplasm)
   L-Galactonate [periplasm] + H+ [periplasm] → L-Galactonate [cytosol] + H+ [cytosol]
   Genes: FA04_RS20740 [WP_051659166_1]

66. D-galactose transport in via proton symport (periplasm)
   D-Galactose [periplasm] + H+ [periplasm] → D-Galactose [cytosol] + H+ [cytosol]
   Genes: FA04_RS03370 [WP_034789245_1] or FA04_RS11495 [WP_051659242_1]

67. D-glucose transport via ABC system (periplasm), EC 3.6.3.17
   ATP [cytosol] + H2O [cytosol] + D-Glucose [periplasm] → ADP [cytosol] + D-Glucose [cytosol] + H+ [cytosol] + Phosphate [cytosol]
   Genes: (FA04_RS23470 [WP_034790756_1] and FA04_RS01235 [WP_034796963_1] and FA04_RS24415 [WP_034800594_1]) or (FA04_RS32455 [WP_034796270_1] and FA04_RS24420 [WP_034800591_1] and FA04_RS24415 [WP_034800594_1]) or (FA04_RS01235 [WP_034796963_1] and FA04_RS24420 [WP_034800591_1] and FA04_RS24415 [WP_034800594_1]) or (FA04_RS24425 [WP_034800589_1] and FA04_RS24420 [WP_034800591_1] and FA04_RS24415 [WP_034800594_1]) or (FA04_RS17505 [WP_034803014_1] and FA04_RS17510 [WP_034803016_1] and FA04_RS17515 [WP_034803019_1] and WP_034803022.1)

68. D-gluconate transport via proton symport, reversible (periplasm)
   D-Gluconate [periplasm] + H+ [periplasm] ⇌ D-Gluconate [cytosol] + H+ [cytosol]
   Genes: FA04_RS20245 [WP_034787501_1]

69. D-glucose transport in via proton symport (periplasm)
   D-Glucose [periplasm] + H+ [periplasm] → D-Glucose [cytosol] + H+ [cytosol]
   Genes: FA04_RS03370 [WP_034789245_1] or FA04_RS11495 [WP_051659242_1]

70. L-glutamate transport via ABC system (periplasm), EC 3.6.3.21
   ATP [cytosol] + H2O [cytosol] + L-Glutamate [periplasm] → ADP [cytosol] + L-Glutamate [cytosol] + H+ [cytosol] + Phosphate [cytosol]
   Genes: FA04_RS06235 [WP_034796750_1] and FA04_RS06230 [WP_034796751_1] and FA04_RS06225 [WP_034796753_1] and FA04_RS28130 [WP_064817053_1]

71. Glycine betaine transport via ABC system (periplasm)
   ATP [cytosol] + H2O [cytosol] + Glycine betaine [periplasm] → ADP [cytosol] + Glycine betaine [cytosol] + H+ [cytosol] + Phosphate [cytosol]
   Genes: (FA04_RS22495 [WP_034799514_1] and FA04_RS22500 [WP_034799517_1]) or (FA04_RS12330 [WP_034788927_1] and choW [WP_034788930_1] and choV [WP_034788932_1]) or (osmF [WP_034799508_1] and FA04_RS22490 [WP_034799511_1] and FA04_RS22495 [WP_034799514_1] and FA04_RS22500 [WP_034799517_1])

72. Glycine betaine transport via proton symport (periplasm)
   Glycine betaine [periplasm] + H+ [periplasm] → Glycine betaine [cytosol] + H+ [cytosol]
   Genes: FA04_RS17595 [WP_034800173_1]

73. Sn-Glycerol 2-phosphate transport via ABC system (periplasm)
   ATP [cytosol] + H2O [cytosol] + Glycerol 2-phosphate [periplasm] → ADP [cytosol] + Glycerol 2-phosphate [cytosol] + H+ [cytosol] + Phosphate [cytosol]
   Genes: (ugpE [WP_034790368_1] and ugpA [WP_034790369_1] and ugpB [WP_034790370_1] and FA04_RS13445 [WP_034798909_1]) or (ugpE [WP_034790368_1] and ugpA [WP_034790369_1] and ugpB [WP_034790370_1] and FA04_RS19490 [WP_034804456_1]) or (ugpE [WP_034790368_1] and ugpA [WP_034790369_1] and ugpB [WP_034790370_1] and FA04_RS29890 [WP_051659233_1])

74. Sn-Glycerol 3-phosphate transport via ABC system (periplasm), EC 3.6.3.20
   ATP [cytosol] + H2O [cytosol] + Glycerol 3-phosphate [periplasm] → ADP [cytosol] + Glycerol 3-phosphate [cytosol] + H+ [cytosol] + Phosphate [cytosol]
   Genes: (ugpE [WP_034790368_1] and ugpA [WP_034790369_1] and ugpB [WP_034790370_1] and FA04_RS13445 [WP_034798909_1]) or (ugpE [WP_034790368_1] and ugpA [WP_034790369_1] and ugpB [WP_034790370_1] and FA04_RS19490 [WP_034804456_1]) or (ugpE [WP_034790368_1] and ugpA [WP_034790369_1] and ugpB [WP_034790370_1] and FA04_RS29890 [WP_051659233_1])

75. Glycerol transport via channel (periplasm)
   Glycerol [cytosol] ⇌ Glycerol [periplasm]
   Genes: none (spontaneous)

76. H2O transport via diffusion (periplasm)
   H2O [periplasm] ⇌ H2O [cytosol]
   Genes: aqpZ [WP_034792491_1] (can also be spontaneous)

77. Hexanoate transport via proton symport, reversible (periplasm)
   H+ [periplasm] + Hexanoate (n-C6:0) [periplasm] ⇌ H+ [cytosol] + Hexanoate (n-C6:0) [cytosol]

78. L-histidine transport via ABC system (periplasm), EC 3.6.3.21
   ATP [cytosol] + H2O [cytosol] + L-Histidine [periplasm] → ADP [cytosol] + H+ [cytosol] + L-Histidine [cytosol] + Phosphate [cytosol]
   Genes: (ehuA [WP_034794806_1] and FA04_RS17050 [WP_034802795_1]) or (FA04_RS06235 [WP_034796750_1] and FA04_RS06230 [WP_034796751_1] and FA04_RS06225 [WP_034796753_1] and FA04_RS28130 [WP_064817053_1])

79. H+/K+ gastric/non-gastric P-ATPase and ABC ATPase (periplasm), EC 3.6.3.12
   ATP [cytosol] + H2O [cytosol] + Potassium [periplasm] → ADP [cytosol] + Potassium [cytosol] + Phosphate [cytosol] + H+ [periplasm]
   Genes: kdpC [WP_034797210_1] and kdpB [WP_034797212_1] and kdpA [WP_034797214_1]

80. ICITt kt
   H+ [periplasm] + Isocitrate [periplasm] ⇌ H+ [cytosol] + Isocitrate [cytosol]

81. L-isoleucine transport via ABC system (periplasm)
   ATP [cytosol] + H2O [cytosol] + L-Isoleucine [periplasm] → ADP [cytosol] + H+ [cytosol] + L-Isoleucine [cytosol] + Phosphate [cytosol]
   Genes: (FA04_RS06235 [WP_034796750_1] and FA04_RS06230 [WP_034796751_1] and FA04_RS06225 [WP_034796753_1] and FA04_RS28130 [WP_064817053_1]) or (FA04_RS13195 [WP_034798823_1] and FA04_RS13205 [WP_034798827_1] and FA04_RS13210 [WP_034798829_1] and livM [WP_034798831_1] and FA04_RS13220 [WP_034798833_1]) or (FA04_RS13205 [WP_034798827_1] and FA04_RS13210 [WP_034798829_1] and livM [WP_034798831_1] and FA04_RS13220 [WP_034798833_1] and FA04_RS02790 [WP_034801278_1])

82. Isethionate transport via ABC system (periplasm)
   ATP [cytosol] + H2O [cytosol] + Isethionic acid [periplasm] → ADP [cytosol] + H+ [cytosol] + Isethionic acid [cytosol] + Phosphate [cytosol]
   Genes: (FA04_RS23410 [WP_034790428_1] and FA04_RS23415 [WP_034790429_1] and tauA [WP_034801980_1]) or (FA04_RS23415 [WP_034790429_1] and FA04_RS23070 [WP_034801973_1] and tauA [WP_034801980_1]) or (WP_034791872.1 and FA04_RS29545 [WP_051659223_1] and FA04_RS29540 [WP_082936605_1])

83. KDO(2)-lipid IV A transport via ABC system (periplasm)
   ATP [cytosol] + H2O [cytosol] + KDO(2)-lipid IV(A) [cytosol] → ADP [cytosol] + H+ [cytosol] + Phosphate [cytosol] + KDO(2)-lipid IV(A) [periplasm]
   Genes: FA04_RS19845 [WP_034787702_1] or FA04_RS18330 [WP_051659689_1]

84. Lactose transport via proton aniport (periplasm)
   Lactose [cytosol] + H+ [periplasm] → H+ [cytosol] + Lactose [periplasm]
   Genes: FA04_RS03395 [WP_034789250_1] or FA04_RS01040 [WP_034797030_1]

85. L-leucine transport via ABC system (periplasm)
   ATP [cytosol] + H2O [cytosol] + L-Leucine [periplasm] → ADP [cytosol] + H+ [cytosol] + L-Leucine [cytosol] + Phosphate [cytosol]
   Genes: (FA04_RS06235 [WP_034796750_1] and FA04_RS06230 [WP_034796751_1] and FA04_RS06225 [WP_034796753_1] and FA04_RS28130 [WP_064817053_1]) or (FA04_RS13205 [WP_034798827_1] and FA04_RS13210 [WP_034798829_1] and livM [WP_034798831_1] and FA04_RS13220 [WP_034798833_1]) or (FA04_RS13195 [WP_034798823_1] and FA04_RS13205 [WP_034798827_1] and FA04_RS13210 [WP_034798829_1] and livM [WP_034798831_1] and FA04_RS13220 [WP_034798833_1]) or (FA04_RS13205 [WP_034798827_1] and FA04_RS13210 [WP_034798829_1] and livM [WP_034798831_1] and FA04_RS13220 [WP_034798833_1] and FA04_RS02790 [WP_034801278_1])

86. D-Malate transport via proton symport (2 H) (periplasm)
   2 H+ [periplasm] + D-Malate [periplasm] → 2 H+ [cytosol] + D-Malate [cytosol]
   Genes: FA04_RS26110 [WP_034805703_1]

87. Malate transport via proton symport (2 H) (periplasm)
   2 H+ [periplasm] + L-Malate [periplasm] → 2 H+ [cytosol] + L-Malate [cytosol]
   Genes: FA04_RS26110 [WP_034805703_1]

88. Melibiose transport in via antiport (periplasm)
   Melibiose [cytosol] + H+ [periplasm] → H+ [cytosol] + Melibiose [periplasm]
   Genes: FA04_RS03395 [WP_034789250_1] or FA04_RS01040 [WP_034797030_1]

89. Methanol reversible transport via diffusion (periplasm)
   Methanol [periplasm] ⇌ Methanol [cytosol]
   Genes: none (spontaneous)

90. L-methionine transport via ABC system (periplasm)
   ATP [cytosol] + H2O [cytosol] + L-Methionine [periplasm] → ADP [cytosol] + H+ [cytosol] + L-Methionine [cytosol] + Phosphate [cytosol]
   Genes: (FA04_RS15690 [WP_034786999_1] and FA04_RS15695 [WP_034787001_1]) or (FA04_RS15685 [WP_034786995_1] and FA04_RS15690 [WP_034786999_1] and FA04_RS15695 [WP_034787001_1]) or (FA04_RS06235 [WP_034796750_1] and FA04_RS06230 [WP_034796751_1] and FA04_RS06225 [WP_034796753_1] and FA04_RS28130 [WP_064817053_1])

Subsystem: Transport, Inner Membrane